# Protein homeostasis > ubiquitin-proteasome system > ubiquitin-fold protein conjugation > Cullin-based ubiquitylation complexes > SKP1-CUL1-FBX (SCF) E3 ubiquitin ligase complexes > target protein binding component SKP1/ASK1

Organism: Arabidopsis thaliana
Source: MapMan bin assignment (MapMan store resource 532)

Genes assigned to this bin (21):
AT5G42190, MEO, SK10, SK11, SK12, SK13, SK14, SK15, SK16, SK18, SK19, SK20, SK21, SK3, SK4, SK5, SK6, SK7, SK8, SK9, SKP1

Identifier: 19.2.2.8.1.2
Parent bin: Protein homeostasis > ubiquitin-proteasome system > ubiquitin-fold protein conjugation > Cullin-based ubiquitylation complexes > SKP1-CUL1-FBX (SCF) E3 ubiquitin ligase complexes
